MapMan bin: RNA processing > pre-mRNA splicing > U2-type-intron-specific major spliceosome > U5 small nuclear ribonucleoprotein particle (snRNP) > protein factor (U5-15kDa/YLS8)
Species: Populus trichocarpa
Database: MapMan bin assignment (PLAZA 5.0)
Identifier: 16.2.1.4.1
Parent bin: RNA processing > pre-mRNA splicing > U2-type-intron-specific major spliceosome > U5 small nuclear ribonucleoprotein particle (snRNP)

Genes assigned to this bin (1):
- LOC7456307 (thioredoxin-like protein YLS8)
